AGORA2 Microbacterium oleivorans NBRC 103075: Pyrimidine catabolism
Organism: Microbacterium oleivorans NBRC 103075
12 reactions and 7 genes.
Reactions are grouped by the subsystem they have in other AGORA2 strains.

1. dCTP aminohydrolase (dUMP-forming)
   dCTP + 2 H2O -> dUMP + Ammonium + Diphosphate  (cytoplasm)
   Genes: g.241914.CDS.2606

2. 5-Nucleotidase (dUMP), EC 3.1.3.5, 3.1.3.89
   dUMP + H2O -> Deoxyuridine + phosphate  (cytoplasm)
   Genes: g.241914.CDS.174

3. Dihydropyrimidinase (5, 6-Dihydrouracil), EC 3.5.2.2
   5,6-dihydrouracil + H2O -> N-carbamoyl-beta-alaninate + H+  (cytoplasm)
   Genes: g.241914.CDS.1322

4. Dihydropyrimidinase (Dihydrothymine), EC 3.5.2.2
   5,6-dihydrothymine + H2O -> 3-Ureidoisobutyrate + H+  (cytoplasm)
   Genes: g.241914.CDS.1322

5. DUTP Diphosphatase, EC 3.6.1.-, 3.6.1.23, 3.6.1.9
   dUTP + H2O -> dUMP + H+ + Diphosphate  (cytoplasm)
   Genes: g.241914.CDS.106 or g.241914.CDS.180

6. 5-Nucleotidase (UMP), EC 3.1.3.5
   H2O + UMP -> phosphate + Uridine  (cytoplasm)
   Genes: g.241914.CDS.174

7. 5-Nucleotidase (dCMP), EC 3.1.3.5, 3.1.3.89
   dCMP + H2O -> Deoxycytidine + phosphate  (cytoplasm)
   Genes: g.241914.CDS.174

8. Deoxycytidine Deaminase, EC 3.5.4.5
   Deoxycytidine + H2O + H+ -> Deoxyuridine + Ammonium  (cytoplasm)
   Genes: g.241914.CDS.2606 or g.241914.CDS.2277

9. 5-Nucleotidase (CMP), EC 3.1.3.5, 3.1.3.91
   CMP + H2O -> Cytidine + phosphate  (cytoplasm)
   Genes: g.241914.CDS.174

10. Cytidine Deaminase, EC 3.5.4.5
   Cytidine + H2O + H+ -> Ammonium + Uridine  (cytoplasm)
   Genes: g.241914.CDS.2606 or g.241914.CDS.2277

11. 5-Nucleotidase (dTMP), EC 3.1.3.35, 3.1.3.5, 3.1.3.89
   dTMP + H2O -> phosphate + Thymidine  (cytoplasm)
   Genes: g.241914.CDS.174

12. Thymidine Phosphorylase, EC 2.4.2.2, 2.4.2.4
   phosphate + Thymidine <-> 2-Deoxy-D-ribose 1-phosphate + Thymine  (cytoplasm)
   Genes: g.241914.CDS.2591

Genes: g.241914.CDS.2606, g.241914.CDS.2277, g.241914.CDS.1322, g.241914.CDS.106, g.241914.CDS.180, g.241914.CDS.174, g.241914.CDS.2591